Clusters of the STRING functional association network
Organism: Agrobacterium bohemicum
Each line gives the genes, then the name.

ATO67_00405 (Phospholipase); ATO67_02680 (CDP-diacylglycerol--glycerol-3-phosphate 3-phosphatidyltransferase); psd (Phosphatidylserine decarboxylase alpha chain); ATO67_02975 (CDP-diacylglycerol--serine O-phosphatidyltransferase); ATO67_05060 (Glycoside hydrolase); ATO67_05065 (Methyltransferase); ATO67_05070 (S-adenosylmethionine--diacylglycerol 3-amino-3-carboxypropyl transfera); ATO67_05075 (Lytic transglycosylase); ATO67_05080 (Lysine transporter LysE); ATO67_06590 (DeoR family transcriptional regulator); ATO67_06595 (MFS domain-containing protein); ATO67_12190 (Maltose acetyltransferase); ATO67_12195 (UPF0102 protein ATO67_12195); rsmI (Ribosomal RNA small subunit methyltransferase I); ATO67_12210 (SAM-dependent methyltransferase); ATO67_12215 (Histidine phosphatase family protein); ATO67_12225 (DUF1330 domain-containing protein); ATO67_17020 (Methyltransferase); ATO67_17340 (Cardiolipin synthase); ATO67_17345 (Endonuclease); ATO67_18390 (Phosphatidylcholine synthase) -> Mixed, incl. Phosphotransferase activity, for other substituted phosphate groups, and Methyltransferase domain 25
ATO67_00405 (Phospholipase); ATO67_02680 (CDP-diacylglycerol--glycerol-3-phosphate 3-phosphatidyltransferase); psd (Phosphatidylserine decarboxylase alpha chain); ATO67_02975 (CDP-diacylglycerol--serine O-phosphatidyltransferase); ATO67_05060 (Glycoside hydrolase); ATO67_05065 (Methyltransferase); ATO67_05070 (S-adenosylmethionine--diacylglycerol 3-amino-3-carboxypropyl transfera); ATO67_05075 (Lytic transglycosylase); ATO67_05080 (Lysine transporter LysE); ATO67_06590 (DeoR family transcriptional regulator); ATO67_06595 (MFS domain-containing protein); ATO67_17020 (Methyltransferase); ATO67_17340 (Cardiolipin synthase); ATO67_17345 (Endonuclease); ATO67_18390 (Phosphatidylcholine synthase) -> Mixed, incl. Phosphotransferase activity, for other substituted phosphate groups, and Cell wall macromolecule catabolic process
ATO67_00405 (Phospholipase); ATO67_02680 (CDP-diacylglycerol--glycerol-3-phosphate 3-phosphatidyltransferase); psd (Phosphatidylserine decarboxylase alpha chain); ATO67_02975 (CDP-diacylglycerol--serine O-phosphatidyltransferase); ATO67_17340 (Cardiolipin synthase); ATO67_17345 (Endonuclease); ATO67_18390 (Phosphatidylcholine synthase) -> Phosphotransferase activity, for other substituted phosphate groups, and Endonuclease/Exonuclease/phosphatase family
ATO67_05060 (Glycoside hydrolase); ATO67_05065 (Methyltransferase); ATO67_05070 (S-adenosylmethionine--diacylglycerol 3-amino-3-carboxypropyl transfera); ATO67_05075 (Lytic transglycosylase); ATO67_05080 (Lysine transporter LysE); ATO67_17020 (Methyltransferase) -> Mixed, incl. Cell wall macromolecule catabolic process, and Menaquinone metabolic process
ATO67_12190 (Maltose acetyltransferase); ATO67_12195 (UPF0102 protein ATO67_12195); rsmI (Ribosomal RNA small subunit methyltransferase I); ATO67_12210 (SAM-dependent methyltransferase); ATO67_12215 (Histidine phosphatase family protein); ATO67_12225 (DUF1330 domain-containing protein) -> Mixed, incl. Methyltransferase domain, and RNA 2-O-methyltransferase activity
plsY (Glycerol-3-phosphate acyltransferase); ATO67_01805 (Diacylglycerol kinase); glpK (Glycerol kinase); gpsA (Glycerol-3-phosphate dehydrogenase [NAD(P)+]); ATO67_06650 (FAD-dependent oxidoreductase); ATO67_08665 (Sulfatase); ATO67_09270 (Acyl-phosphate glycerol 3-phosphate acyltransferase); ATO67_10605 (Glycerol-3-phosphate dehydrogenase); mgsA (Methylglyoxal synthase); ATO67_17310 (Serine protease); ATO67_19865 (Lipid kinase); ATO67_19870 (ABC transporter); uppP (Undecaprenyl-diphosphatase) -> Mixed, incl. Alditol phosphate metabolic process, and Phospholipid metabolism
plsY (Glycerol-3-phosphate acyltransferase); glpK (Glycerol kinase); gpsA (Glycerol-3-phosphate dehydrogenase [NAD(P)+]); ATO67_09270 (Acyl-phosphate glycerol 3-phosphate acyltransferase); ATO67_10605 (Glycerol-3-phosphate dehydrogenase) -> Alditol phosphate metabolic process, and Phosphate acyltransferases
rlpA (Endolytic peptidoglycan transglycosylase RlpA); ATO67_10995 (Patatin); ATO67_14875 (Uncharacterized protein); ATO67_14880 (ABC transporter); ATO67_16795 (Peptidase S9); ATO67_18575 (Patatin) -> Mixed, incl. Lipid degradation, and Rare lipoprotein A
moaC (Cyclic pyranopterin monophosphate synthase); ATO67_01395 (Molybdopterin molybdenumtransferase); ATO67_01480 (Pyridoxamine 5'-phosphate oxidase); ATO67_01485 (Potassium transporter); ATO67_01490 (DUF971 domain-containing protein); moaA (GTP 3',8-cyclase); ATO67_01500 (Uncharacterized protein); ATO67_01505 (Bcr/CflA family efflux transporter); mobA (Molybdenum cofactor guanylyltransferase); ATO67_01515 (Molybdopterin-guanine dinucleotide biosynthesis protein MobB); ATO67_02685 (Molybdopterin synthase sulfur carrier subunit); ATO67_02690 (Molybdopterin synthase catalytic subunit); ATO67_05990 (Molybdenum ABC transporter substrate-binding protein); ATO67_05995 (Molybdenum transport system permease); modC (Molybdenum import ATP-binding protein ModC); ATO67_06005 (Transcriptional regulator); ATO67_06010 (Peptidase T4); thiG (Thiazole synthase); ATO67_06020 (Thiamine biosynthesis protein ThiS); ATO67_06025 (Glycine oxidase); thiC (Phosphomethylpyrimidine synthase); ATO67_06035 (Acyl carrier protein); ATO67_06040 (Acyl-CoA dehydrogenase); ATO67_06045 (tRNA-synt_2b domain-containing protein); ATO67_06050 (Serine--tRNA ligase); ATO67_06055 (Beta-mannosidase); thiM (Hydroxyethylthiazole kinase); thiE (Thiamine-phosphate synthase); ATO67_08335 (Hydroxymethylpyrimidine/phosphomethylpyrimidine kinase); ATO67_10830 (Molybdenum cofactor biosynthesis protein B); ATO67_10895 (Iron-sulfur cluster carrier protein); ATO67_12165 (Cupin); ATO67_13195 (Uncharacterized protein); ATO67_13205 (Molybdenum cofactor biosysynthesis protein); ATO67_13430 (Thiamine biosynthesis protein ThiF); ATO67_14905 (Thiamine-phosphate pyrophosphorylase); ATO67_20075 (DUF4158 domain-containing protein); ATO67_20080 (Transposase); ATO67_21790 (Hydrolase_4 domain-containing protein) -> Mixed, incl. Prosthetic group metabolic process, and Thiamine biosynthetic process
ATO67_06005 (Transcriptional regulator); ATO67_06010 (Peptidase T4); thiG (Thiazole synthase); ATO67_06020 (Thiamine biosynthesis protein ThiS); ATO67_06025 (Glycine oxidase); thiC (Phosphomethylpyrimidine synthase); ATO67_06035 (Acyl carrier protein); ATO67_06040 (Acyl-CoA dehydrogenase); ATO67_06045 (tRNA-synt_2b domain-containing protein); ATO67_06050 (Serine--tRNA ligase); ATO67_06055 (Beta-mannosidase); thiM (Hydroxyethylthiazole kinase); thiE (Thiamine-phosphate synthase); ATO67_08335 (Hydroxymethylpyrimidine/phosphomethylpyrimidine kinase); ATO67_12165 (Cupin); ATO67_13430 (Thiamine biosynthesis protein ThiF); ATO67_14905 (Thiamine-phosphate pyrophosphorylase); ATO67_20075 (DUF4158 domain-containing protein); ATO67_20080 (Transposase); ATO67_21790 (Hydrolase_4 domain-containing protein) -> Mixed, incl. Thiamine biosynthetic process, and Transposase activity
thiG (Thiazole synthase); ATO67_06020 (Thiamine biosynthesis protein ThiS); thiC (Phosphomethylpyrimidine synthase); thiM (Hydroxyethylthiazole kinase); thiE (Thiamine-phosphate synthase); ATO67_08335 (Hydroxymethylpyrimidine/phosphomethylpyrimidine kinase); ATO67_13430 (Thiamine biosynthesis protein ThiF); ATO67_14905 (Thiamine-phosphate pyrophosphorylase) -> Thiamine biosynthetic process
ATO67_10215 (3-ketoacyl-ACP reductase); ATO67_13810 (Short chain oxidoreductase); ATO67_15930 (Short-chain dehydrogenase); ATO67_16650 (Oxidoreductase); ATO67_19095 (Translocation protein); ATO67_20130 (Short-chain dehydrogenase) -> KR domain
ATO67_06035 (Acyl carrier protein); ATO67_06040 (Acyl-CoA dehydrogenase); ATO67_06045 (tRNA-synt_2b domain-containing protein); ATO67_06050 (Serine--tRNA ligase); ATO67_06055 (Beta-mannosidase) -> Mixed, incl. Other glycan degradation, and seryl-tRNA aminoacylation
moaC (Cyclic pyranopterin monophosphate synthase); ATO67_01395 (Molybdopterin molybdenumtransferase); ATO67_01480 (Pyridoxamine 5'-phosphate oxidase); ATO67_01485 (Potassium transporter); ATO67_01490 (DUF971 domain-containing protein); moaA (GTP 3',8-cyclase); ATO67_01500 (Uncharacterized protein); ATO67_01505 (Bcr/CflA family efflux transporter); mobA (Molybdenum cofactor guanylyltransferase); ATO67_01515 (Molybdopterin-guanine dinucleotide biosynthesis protein MobB); ATO67_02685 (Molybdopterin synthase sulfur carrier subunit); ATO67_02690 (Molybdopterin synthase catalytic subunit); ATO67_05990 (Molybdenum ABC transporter substrate-binding protein); ATO67_05995 (Molybdenum transport system permease); modC (Molybdenum import ATP-binding protein ModC); ATO67_10830 (Molybdenum cofactor biosynthesis protein B); ATO67_10895 (Iron-sulfur cluster carrier protein); ATO67_13195 (Uncharacterized protein); ATO67_13205 (Molybdenum cofactor biosysynthesis protein) -> Mixed, incl. Prosthetic group metabolic process, and Molybdate ion transport
moaC (Cyclic pyranopterin monophosphate synthase); ATO67_01395 (Molybdopterin molybdenumtransferase); moaA (GTP 3',8-cyclase); mobA (Molybdenum cofactor guanylyltransferase); ATO67_01515 (Molybdopterin-guanine dinucleotide biosynthesis protein MobB); ATO67_02685 (Molybdopterin synthase sulfur carrier subunit); ATO67_02690 (Molybdopterin synthase catalytic subunit); ATO67_05990 (Molybdenum ABC transporter substrate-binding protein); ATO67_05995 (Molybdenum transport system permease); modC (Molybdenum import ATP-binding protein ModC); ATO67_10830 (Molybdenum cofactor biosynthesis protein B) -> Prosthetic group metabolic process, and Molybdate ion transport
moaC (Cyclic pyranopterin monophosphate synthase); moaA (GTP 3',8-cyclase); ATO67_02685 (Molybdopterin synthase sulfur carrier subunit); ATO67_02690 (Molybdopterin synthase catalytic subunit); ATO67_10830 (Molybdenum cofactor biosynthesis protein B) -> Molybdenum cofactor biosynthesis, and ThiS family
ATO67_01480 (Pyridoxamine 5'-phosphate oxidase); ATO67_01485 (Potassium transporter); ATO67_01490 (DUF971 domain-containing protein); ATO67_01500 (Uncharacterized protein); ATO67_01505 (Bcr/CflA family efflux transporter); ATO67_10895 (Iron-sulfur cluster carrier protein) -> Mixed, incl. TrkA-N domain, and MIP18 family-like
ATO67_04100 (Allantoinase); ATO67_04105 (OHCU decarboxylase); allA (Ureidoglycolate lyase); ATO67_04115 (5-hydroxyisourate hydrolase); ATO67_04150 (Guanine deaminase); ATO67_04155 (Cysteine desulfurase); ATO67_04165 (Xanthine dehydrogenase accessory protein XdhC); ATO67_04170 (Aldehyde oxidase); ATO67_04175 (FAD-binding molybdopterin dehydrogenase); ade (Adenine deaminase); ATO67_08145 (Aldehyde oxidase); ATO67_08150 ((2Fe-2S)-binding protein); ATO67_08155 (Molybdopterin dehydrogenase); ATO67_17480 (Hydrogenase expression protein HupH); ATO67_17485 (Hydrogenase expression protein HupH); ATO67_17490 (3-ketosteroid dehydrogenase); ATO67_17495 (Carboxyvinyl-carboxyphosphonate phosphorylmutase); ATO67_17535 (NodB homology domain-containing protein); ATO67_17540 (Polysaccharide deacetylase); ATO67_17545 (Isochorismatase); ATO67_17565 (Xanthine dehydrogenase); ATO67_17570 (Molybdopterin dehydrogenase); ATO67_17575 (Ferredoxin); ATO67_17580 (Uncharacterized protein); ATO67_17585 (XdhC/CoxI family protein); ATO67_17590 (XdhC/CoxF family protein); ATO67_17595 (Molybdopterin-guanine dinucleotide biosynthesis protein MobA); ATO67_19890 (Uncharacterized protein); amn (AMP nucleosidase) -> Mixed, incl. Purine nucleobase metabolic process, and [2Fe-2S]-binding
ATO67_04100 (Allantoinase); ATO67_04105 (OHCU decarboxylase); allA (Ureidoglycolate lyase); ATO67_04115 (5-hydroxyisourate hydrolase); ATO67_04150 (Guanine deaminase); ATO67_04155 (Cysteine desulfurase); ATO67_04165 (Xanthine dehydrogenase accessory protein XdhC); ATO67_04170 (Aldehyde oxidase); ATO67_04175 (FAD-binding molybdopterin dehydrogenase); ATO67_08145 (Aldehyde oxidase); ATO67_08150 ((2Fe-2S)-binding protein); ATO67_08155 (Molybdopterin dehydrogenase); ATO67_17565 (Xanthine dehydrogenase); ATO67_17570 (Molybdopterin dehydrogenase); ATO67_17575 (Ferredoxin); ATO67_17585 (XdhC/CoxI family protein); ATO67_17590 (XdhC/CoxF family protein); ATO67_17595 (Molybdopterin-guanine dinucleotide biosynthesis protein MobA) -> Purine nucleobase metabolic process, and [2Fe-2S]-binding
ATO67_17565 (Xanthine dehydrogenase); ATO67_17570 (Molybdopterin dehydrogenase); ATO67_17575 (Ferredoxin); ATO67_17585 (XdhC/CoxI family protein); ATO67_17590 (XdhC/CoxF family protein); ATO67_17595 (Molybdopterin-guanine dinucleotide biosynthesis protein MobA) -> Mixed, incl. Hypoxanthine catabolic process, and Molybdopterin molybdotransferase activity
ATO67_04150 (Guanine deaminase); ATO67_04155 (Cysteine desulfurase); ATO67_04165 (Xanthine dehydrogenase accessory protein XdhC); ATO67_04170 (Aldehyde oxidase); ATO67_04175 (FAD-binding molybdopterin dehydrogenase) -> Aldehyde oxidase/xanthine dehydrogenase, and XdhC- CoxI
ATO67_17480 (Hydrogenase expression protein HupH); ATO67_17485 (Hydrogenase expression protein HupH); ATO67_17490 (3-ketosteroid dehydrogenase); ATO67_17495 (Carboxyvinyl-carboxyphosphonate phosphorylmutase); ATO67_17535 (NodB homology domain-containing protein); ATO67_17540 (Polysaccharide deacetylase); ATO67_17545 (Isochorismatase) -> Mixed, incl. Asp/Glu racemase, and NodB homology domain
ATO67_00015 (YkuD domain-containing protein); ATO67_00215 (Tad_C domain-containing protein); ATO67_00220 (Uncharacterized protein); ATO67_00420 (Uncharacterized protein); ATO67_00465 (Uncharacterized protein); ATO67_00480 (Peptidase); ATO67_01595 (Exopolysaccharide production negative regulator); ATO67_01615 (Uncharacterized protein); ATO67_01665 (DUF2059 domain-containing protein); ATO67_01825 (DUF3971 domain-containing protein); ATO67_02100 (Uncharacterized protein); ATO67_02565 (Uncharacterized protein); ATO67_02665 (OMP_b-brl domain-containing protein); ATO67_02775 (Molecular chaperone SurA); ATO67_02855 (Uncharacterized protein); ATO67_03540 (Uncharacterized protein); ATO67_03560 (Uncharacterized protein); ATO67_03825 (Uncharacterized protein); ATO67_04215 (Polysaccharide deacetylase); ATO67_04310 (Uncharacterized protein); ATO67_04480 (Uncharacterized protein); ATO67_04600 (Uncharacterized protein); ATO67_04865 (Uncharacterized protein); ATO67_04990 (Uncharacterized protein); ATO67_05295 (Uncharacterized protein); ATO67_05330 (Uncharacterized protein); ATO67_05525 (Endonuclease); ATO67_05580 (RDD domain-containing protein); ATO67_05590 (Uncharacterized protein); ATO67_05685 (Nuclease); ATO67_08805 (Acetyltransf_6 domain-containing protein); ATO67_09260 (Uncharacterized protein); ATO67_10835 (Glycosyl transferase); ATO67_11775 (Hemagglutinin); ATO67_14900 (Enhanced entry protein); ATO67_14950 (Uncharacterized protein); ATO67_15150 (VWFA domain-containing protein); ATO67_15345 (ABC transporter substrate-binding protein); ATO67_15350 (Nickel/cobalt efflux system); ATO67_15970 (Uncharacterized protein); ATO67_16000 (Uncharacterized protein); ATO67_16005 (Uncharacterized protein); ATO67_16295 (Uncharacterized protein); ATO67_16330 (Uncharacterized protein); ATO67_16355 (Uncharacterized protein); ATO67_16640 (Uncharacterized protein); ATO67_16660 (Tad domain-containing protein); ATO67_16800 (Uncharacterized protein); ATO67_16930 (Peptidoglycan-binding protein); ATO67_18180 (Peptidase_M15_3 domain-containing protein); ATO67_18470 (Invasion associated locus B family protein); ATO67_21600 (Uncharacterized protein) -> Mostly uncharacterized, incl. Biological process involved in interaction with host, and Sel1-like repeat
ATO67_00465 (Uncharacterized protein); ATO67_00480 (Peptidase); ATO67_01595 (Exopolysaccharide production negative regulator); ATO67_01615 (Uncharacterized protein); ATO67_01665 (DUF2059 domain-containing protein); ATO67_01825 (DUF3971 domain-containing protein); ATO67_02100 (Uncharacterized protein); ATO67_02565 (Uncharacterized protein); ATO67_02665 (OMP_b-brl domain-containing protein); ATO67_02775 (Molecular chaperone SurA); ATO67_02855 (Uncharacterized protein); ATO67_03540 (Uncharacterized protein); ATO67_04215 (Polysaccharide deacetylase); ATO67_04310 (Uncharacterized protein); ATO67_04600 (Uncharacterized protein); ATO67_05330 (Uncharacterized protein); ATO67_05525 (Endonuclease); ATO67_05580 (RDD domain-containing protein); ATO67_05590 (Uncharacterized protein); ATO67_08805 (Acetyltransf_6 domain-containing protein); ATO67_09260 (Uncharacterized protein); ATO67_10835 (Glycosyl transferase); ATO67_11775 (Hemagglutinin); ATO67_14900 (Enhanced entry protein); ATO67_14950 (Uncharacterized protein); ATO67_15970 (Uncharacterized protein); ATO67_16000 (Uncharacterized protein); ATO67_16005 (Uncharacterized protein); ATO67_16295 (Uncharacterized protein); ATO67_16330 (Uncharacterized protein); ATO67_16930 (Peptidoglycan-binding protein); ATO67_18180 (Peptidase_M15_3 domain-containing protein); ATO67_18470 (Invasion associated locus B family protein); ATO67_21600 (Uncharacterized protein) -> Mostly uncharacterized, incl. Sel1-like repeat, and BA14k family
ATO67_00465 (Uncharacterized protein); ATO67_01595 (Exopolysaccharide production negative regulator); ATO67_01615 (Uncharacterized protein); ATO67_01665 (DUF2059 domain-containing protein); ATO67_01825 (DUF3971 domain-containing protein); ATO67_02665 (OMP_b-brl domain-containing protein); ATO67_02775 (Molecular chaperone SurA); ATO67_02855 (Uncharacterized protein); ATO67_03540 (Uncharacterized protein); ATO67_04600 (Uncharacterized protein); ATO67_05330 (Uncharacterized protein); ATO67_05580 (RDD domain-containing protein); ATO67_05590 (Uncharacterized protein); ATO67_08805 (Acetyltransf_6 domain-containing protein); ATO67_09260 (Uncharacterized protein); ATO67_11775 (Hemagglutinin); ATO67_14900 (Enhanced entry protein); ATO67_14950 (Uncharacterized protein); ATO67_16295 (Uncharacterized protein); ATO67_16930 (Peptidoglycan-binding protein); ATO67_18470 (Invasion associated locus B family protein); ATO67_21600 (Uncharacterized protein) -> Mixed, incl. Sel1-like repeat, and Outer membrane protein/outer membrane enzyme PagP, beta-barrel
ATO67_00465 (Uncharacterized protein); ATO67_01665 (DUF2059 domain-containing protein); ATO67_01825 (DUF3971 domain-containing protein); ATO67_02775 (Molecular chaperone SurA); ATO67_02855 (Uncharacterized protein); ATO67_03540 (Uncharacterized protein); ATO67_04600 (Uncharacterized protein); ATO67_05330 (Uncharacterized protein); ATO67_05590 (Uncharacterized protein); ATO67_08805 (Acetyltransf_6 domain-containing protein); ATO67_09260 (Uncharacterized protein); ATO67_11775 (Hemagglutinin); ATO67_14950 (Uncharacterized protein); ATO67_16930 (Peptidoglycan-binding protein); ATO67_18470 (Invasion associated locus B family protein); ATO67_21600 (Uncharacterized protein) -> Mostly uncharacterized, incl. Peptidoglycan binding-like, and Acetyltransferase (GNAT) domain
ATO67_00465 (Uncharacterized protein); ATO67_01665 (DUF2059 domain-containing protein); ATO67_01825 (DUF3971 domain-containing protein); ATO67_03540 (Uncharacterized protein); ATO67_04600 (Uncharacterized protein); ATO67_05330 (Uncharacterized protein); ATO67_05590 (Uncharacterized protein); ATO67_09260 (Uncharacterized protein); ATO67_16930 (Peptidoglycan-binding protein); ATO67_18470 (Invasion associated locus B family protein) -> Mixed, incl. Invasion associated locus B (IalB) protein, and Lipoprotein metabolic process
ATO67_00465 (Uncharacterized protein); ATO67_01825 (DUF3971 domain-containing protein); ATO67_03540 (Uncharacterized protein); ATO67_05330 (Uncharacterized protein); ATO67_09260 (Uncharacterized protein) -> Mixed, incl. Lipoprotein metabolic process, and Regulation of protein transport
ATO67_02855 (Uncharacterized protein); ATO67_08805 (Acetyltransf_6 domain-containing protein); ATO67_11775 (Hemagglutinin); ATO67_14950 (Uncharacterized protein); ATO67_21600 (Uncharacterized protein) -> Mixed, incl. Acetyltransferase (GNAT) domain, and Sel1-like repeat
ATO67_02130 (Protein tyrosine phosphatase); ATO67_04180 (3-hydroxybutyrate dehydrogenase); ATO67_04300 (Pseudoazurin); ATO67_04905 (Tyrosine protein phosphatase); ATO67_06075 (Adenylate cyclase); ATO67_06140 (FAD_binding_3 domain-containing protein); ATO67_06145 (Phosphatidic acid phosphatase); ATO67_06640 (Aldehyde dehydrogenase); ATO67_10070 (Cytochrome P450); ATO67_12065 (Long-chain fatty acid--CoA ligase); ATO67_15005 (Acetoacetyl-CoA synthetase); ATO67_15990 (Rieske (2Fe-2S) protein); ATO67_15995 (Hybrid-cluster NAD(P)-dependent oxidoreductase); ATO67_17550 (Sulfate transporter); ATO67_18660 (Cytochrome); ATO67_19985 (FAD-binding oxidoreductase); ATO67_20625 (2-aminobenzoate-CoA ligase); ATO67_20660 (Salicylyl-CoA 5-hydroxylase); ATO67_20665 (3-hydroxyacyl-CoA dehydrogenase); ATO67_20670 (4-hydroxybenzoyl-CoA thioesterase); ATO67_20675 (Enamine deaminase RidA); ATO67_20680 (Cupin); ATO67_20685 (2-hydroxyhepta-2,4-diene-1,7-dioate isomerase); ATO67_20690 (Cyclopentanol dehydrogenase); ATO67_20695 (Esterase); ATO67_21105 (Pyridine nucleotide-disulfide oxidoreductase) -> Mixed, incl. AMP-binding enzyme, and 2Fe-2S ferredoxin-type iron-sulfur binding domain
ATO67_00480 (Peptidase); ATO67_02100 (Uncharacterized protein); ATO67_02565 (Uncharacterized protein); ATO67_04215 (Polysaccharide deacetylase); ATO67_04310 (Uncharacterized protein); ATO67_05525 (Endonuclease); ATO67_10835 (Glycosyl transferase); ATO67_15970 (Uncharacterized protein); ATO67_16000 (Uncharacterized protein); ATO67_16005 (Uncharacterized protein); ATO67_18180 (Peptidase_M15_3 domain-containing protein) -> Mixed, incl. BA14k family, and Protein of unknown function DUF922
ATO67_00480 (Peptidase); ATO67_02565 (Uncharacterized protein); ATO67_05525 (Endonuclease); ATO67_15970 (Uncharacterized protein); ATO67_18180 (Peptidase_M15_3 domain-containing protein) -> Mixed, incl. Protein of unknown function DUF922, and Hedgehog signalling/DD-peptidase zinc-binding domain superfamily
ATO67_02130 (Protein tyrosine phosphatase); ATO67_04180 (3-hydroxybutyrate dehydrogenase); ATO67_04300 (Pseudoazurin); ATO67_04905 (Tyrosine protein phosphatase); ATO67_06075 (Adenylate cyclase); ATO67_06140 (FAD_binding_3 domain-containing protein); ATO67_06145 (Phosphatidic acid phosphatase); ATO67_06640 (Aldehyde dehydrogenase); ATO67_10070 (Cytochrome P450); ATO67_12065 (Long-chain fatty acid--CoA ligase); ATO67_15005 (Acetoacetyl-CoA synthetase); ATO67_15990 (Rieske (2Fe-2S) protein); ATO67_15995 (Hybrid-cluster NAD(P)-dependent oxidoreductase); ATO67_17550 (Sulfate transporter); ATO67_18660 (Cytochrome); ATO67_19985 (FAD-binding oxidoreductase); ATO67_21105 (Pyridine nucleotide-disulfide oxidoreductase) -> Mixed, incl. 2Fe-2S ferredoxin-type iron-sulfur binding domain, and Cytochrome P450
ATO67_04180 (3-hydroxybutyrate dehydrogenase); ATO67_06140 (FAD_binding_3 domain-containing protein); ATO67_06145 (Phosphatidic acid phosphatase); ATO67_06640 (Aldehyde dehydrogenase); ATO67_10070 (Cytochrome P450); ATO67_12065 (Long-chain fatty acid--CoA ligase); ATO67_15005 (Acetoacetyl-CoA synthetase); ATO67_15990 (Rieske (2Fe-2S) protein); ATO67_15995 (Hybrid-cluster NAD(P)-dependent oxidoreductase); ATO67_18660 (Cytochrome); ATO67_19985 (FAD-binding oxidoreductase); ATO67_21105 (Pyridine nucleotide-disulfide oxidoreductase) -> Mixed, incl. Cytochrome P450, and Oxidoreductase FAD/NAD(P)-binding
ATO67_00015 (YkuD domain-containing protein); ATO67_00215 (Tad_C domain-containing protein); ATO67_00220 (Uncharacterized protein); ATO67_00420 (Uncharacterized protein); ATO67_03560 (Uncharacterized protein); ATO67_04990 (Uncharacterized protein); ATO67_05295 (Uncharacterized protein); ATO67_05685 (Nuclease); ATO67_15150 (VWFA domain-containing protein); ATO67_16355 (Uncharacterized protein); ATO67_16660 (Tad domain-containing protein) -> Mixed, incl. Negative regulation by symbiont of host apoptotic process, and Sister chromatid cohesion
ATO67_00215 (Tad_C domain-containing protein); ATO67_00220 (Uncharacterized protein); ATO67_04990 (Uncharacterized protein); ATO67_05685 (Nuclease); ATO67_15150 (VWFA domain-containing protein) -> Negative regulation by symbiont of host apoptotic process, and Glycoside hydrolase-type carbohydrate-binding
